Chorismate biosynthesis in Clostridium novyi NT

Class: Metabolic intermediate biosynthesis. Proteins placed by automatic annotation (unreviewed entries).

Sub-pathway: chorismate from D-erythrose 4-phosphate and phosphoenolpyruvate
Step 2 of 7: 3-dehydroquinate synthase (EC 4.2.3.4). Genes: aroB (NT01CX_0625, A0Q389)
  7-phospho-2-dehydro-3-deoxy-D-arabino-heptonate = 3-dehydroquinate + phosphate [RHEA:21968]
Step 4 of 7: shikimate dehydrogenase (NADP(+)) (EC 1.1.1.25). Genes: aroE (NT01CX_0621, A0Q385)
  shikimate + NADP(+) = 3-dehydroshikimate + NADPH + H(+) [RHEA:17737]
Step 5 of 7: shikimate kinase (EC 2.7.1.71). Genes: aroK (NT01CX_0620, A0Q384)
  shikimate + ATP = 3-phosphoshikimate + ADP + H(+) [RHEA:13121]
Step 7 of 7: chorismate synthase (EC 4.2.3.5). Genes: aroC (NT01CX_0623, A0Q387)
  5-O-(1-carboxyvinyl)-3-phosphoshikimate = chorismate + phosphate [RHEA:21020]
